Glycogen biosynthesis in Letharia columbiana

Class: Glycan biosynthesis. Proteins placed by automatic annotation (unreviewed entries).

Member: glycogen(starch) synthase (EC 2.4.1.11). Genes: HO173_011278 (A0A8H6FJQ8)
  [(1->4)-alpha-D-glucosyl](n) + UDP-alpha-D-glucose = [(1->4)-alpha-D-glucosyl](n+1) + UDP + H(+) [RHEA:18549]
Other members. Genes: HO173_010454 (A0A8H6FMK8)
